MapMan bin: External stimuli response > temperature > cold response > ICE-CBF cold acclimation transcriptional cascade
Species: Daucus carota
Database: MapMan bin assignment (PLAZA 5.0)
Identifier: 26.4.3.4
Parent bin: External stimuli response > temperature > cold response
Child terms with annotated genes: External stimuli response > temperature > cold response > ICE-CBF cold acclimation transcriptional cascade > transcription factor (ICE1/2) (2); External stimuli response > temperature > cold response > ICE-CBF cold acclimation transcriptional cascade > transcription factor (CBF/DREB1) (12)

External stimuli response > temperature > cold response > ICE-CBF cold acclimation transcriptional cascade > transcription factor (ICE1/2) (2):
DCAR_025656, DCAR_014476

External stimuli response > temperature > cold response > ICE-CBF cold acclimation transcriptional cascade > transcription factor (CBF/DREB1) (12):
DCAR_009396, DCAR_009399, DCAR_020228, DCAR_010855, DCAR_018155, DCAR_018158, DCAR_018156, DCAR_020226, DCAR_009398, DCAR_009402, DCAR_009403, DCAR_009401
